glyoxylate cycle

Organism: Physcomitrella patens
Source: MossCyc enzyme list, placed on PMN pathways by enzyme name (computationally predicted pathway/genome database)

Steps:
1. acetyl-CoA + H2O + oxaloacetate => citrate + coenzyme A + H+ (EC 2.3.3.3, 2.3.3.16, 2.3.3.1; CITSYN-RXN)
   enzyme: citrate synthase, encoded by Pp3c13_21410, Pp3c20_18190, Pp3c23_9030, Pp3c1_40030, Pp3c12_7330, Pp3c12_7740
   follows step 6
2. citrate <=> cis-aconitate + H2O (EC 4.2.1.3; ACONITATEDEHYDR-RXN)
   enzyme: aconitase, encoded by Pp3c9_25990, Pp3c1_670, Pp3c15_25560, Pp3c15_25170
3. cis-aconitate + H2O <=> D-threo-isocitrate (EC 4.2.1.3; ACONITATEHYDR-RXN)
   enzyme: aconitase, encoded by Pp3c9_25990, Pp3c1_670, Pp3c15_25560, Pp3c15_25170
4. D-threo-isocitrate => glyoxylate + succinate (EC 4.1.3.1; ISOCIT-CLEAV-RXN)
   enzyme: isocitrate lyase, encoded by Pp3c7_2470, Pp3c7_2440
5. acetyl-CoA + H2O + glyoxylate => H+ + (S)-malate + coenzyme A (EC 2.3.3.9; MALSYN-RXN)
   enzyme: malate synthase A, encoded by Pp3s42_50, Pp3c20_22510, Pp3s96_30
6. (S)-malate + NAD+ <=> oxaloacetate + NADH + H+ (EC 1.1.1.37; MALATE-DEH-RXN)
   enzyme: malate dehydrogenase, encoded by Pp3c21_10840, Pp3c20_3930, Pp3c11_3740, Pp3c11_26700, Pp3c2_27180, Pp3c14_9020, Pp3c8_19590, Pp3c4_20940, Pp3c1_9600, Pp3c17_6520, Pp3c7_17220, Pp3c7_5170, Pp3c17_20310, Pp3c1_7380, Pp3c3_3290, Pp3c12_8120

Genes (31): Pp3c13_21410, Pp3c20_18190, Pp3c23_9030, Pp3c1_40030, Pp3c12_7330, Pp3c12_7740, Pp3c9_25990, Pp3c1_670, Pp3c15_25560, Pp3c15_25170, Pp3c7_2470, Pp3c7_2440, Pp3s42_50, Pp3c20_22510, Pp3s96_30, Pp3c21_10840, Pp3c20_3930, Pp3c11_3740, Pp3c11_26700, Pp3c2_27180, Pp3c14_9020, Pp3c8_19590, Pp3c4_20940, Pp3c1_9600, Pp3c17_6520, Pp3c7_17220, Pp3c7_5170, Pp3c17_20310, Pp3c1_7380, Pp3c3_3290, Pp3c12_8120

Identifier: GLYOXYLATE-BYPASS
Synonyms: glyoxylate bypass; glyoxylate shunt
Pathway class: Generation of Precursor Metabolites and Energy
Part of: superpathway of glyoxylate cycle and fatty acid degradation
Linked pathways: acetyl-CoA -> pyruvate decarboxylation to acetyl CoA; succinate -> Biosynthesis
Evidence in the reference record: experimental

Summary (from the reference record of this pathway):
General Information: The glyoxylate cycle is involved primarily in the conversion of lipids into carbohydrates, which occurs in germinating oil seeds (for an overview, see superpathway of glyoxylate cycle and fatty acid degradation). This pathway is essentially a modified version of the TCA cycle (see TCA cycle II (plants and fungi)) that bypasses those steps in the cycle that lead to a loss of CO2. This pathway uses a two-step bypass (compared to the TCA cycle), which converts D-isocitrate to form succinate and (S)-malate via the formation of glyoxylate. The two enzymes responsible for this bypass are isocitrate lyase (EC 4.1.3.1) and malate synthase (EC 2.3.3.9).
